Trehalose degradation II

Organism: Actinidia chinensis
Source: Plant Reactome R-ACH-1119601; GO: trehalose catabolic process (GO:0005993)

Inferred computationally, by protein orthology, from the curated rice pathway; names of forms and residue numbers follow that pathway's proteins.

Part of: Carbohydrate metabolism

Steps in order:

Step 1. alpha,alpha-trehalase
Reaction: H2O + alpha,alpha'-trehalose => 2 beta-D-glucose
Compartment: cytosol
Enzyme or catalyst: CEY00_Acc15546, alpha,alpha-trehalase activity (EC 3.2.1.28)
Where:
  beta-D-glucose = D-glucopyranose
Next: step 2

Step 2. Glucokinase
Reaction: beta-D-glucose + ATP => beta-D-glucose-6-phosphate + ADP + H+
Compartment: cytosol
Enzyme or catalyst: glucokinase, glucokinase activity (EC 2.7.1.2)
Where:
  glucokinase = any of Homologues of hexokinase 3 (LOC_OS01G71320), CEY00_Acc23564
  Homologues of hexokinase 3 (LOC_OS01G71320) = any of CEY00_Acc26173, CEY00_Acc32432, CEY00_Acc30363, CEY00_Acc10665

Members (6): CEY00_Acc10665, CEY00_Acc15546, CEY00_Acc23564, CEY00_Acc26173, CEY00_Acc30363, CEY00_Acc32432